Selenocysteinyl-tRNA(Sec) biosynthesis in Pseudocercospora fijiensis CIRAD86

Class: Aminoacyl-tRNA biosynthesis. Proteins placed by automatic annotation (unreviewed entries).

Other members. Genes: MYCFIDRAFT_203642 (M2Z0T0), MYCFIDRAFT_165530 (M2ZTW1)
